Vesicle trafficking > post-Golgi trafficking > vesicle tethering > RAB5-RAB7-dependent pathway > MON1-CCZ1 RAB7 nucleotide exchange factor complex > component CCZ1
Brachypodium distachyon, MapMan bin assignment (PLAZA 5.0)

Identifier: 22.3.4.5.5.2
Parent bin: Vesicle trafficking > post-Golgi trafficking > vesicle tethering > RAB5-RAB7-dependent pathway > MON1-CCZ1 RAB7 nucleotide exchange factor complex

Genes assigned to this bin (1):
- LOC100846835 (vacuolar fusion protein CCZ1 homolog)
